Ubiquinone and other terpenoid-quinone biosynthesis - Halobaculum magnesiiphilum
KEGG pathway hmp00130
Organism: Halobaculum magnesiiphilum (Prokaryotes > Archaea > Methanobacteriota > Halobaculum)
Projected from a reference pathway through KEGG orthologs, so not all of it need apply to this organism.
Class: Metabolism > Metabolism of cofactors and vitamins

Ubiquinone (UQ), also called coenzyme Q, and plastoquinone (PQ) are electron carriers in oxidative phosphorylation and photosynthesis, respectively. The quinoid nucleus of ubiquinone is derived from the shikimate pathway; 4-hydroxybenzoate is directly formed from chorismate in bacteria, while it can be formed from either chorismate or tyrosine in yeast. The following biosynthesis of terpenoid moiety involves reactions of prenylation, decarboxylation, and three hydroxylations alternating with three methylations. The order of these reactions are somewhat different between bacteria and yeast. Phylloquinone (vitamin K1), menaquinone (vitamin K2), and tocopherol (vitamin E) are fat-soluble vitamins. Phylloquinone is a compound present in all photosynthetic plants serving as a cofactor for photosystem I-mediated electron transport. Menaquinone is an obligatory component of the electron-transfer pathway in bacteria.

Menaquinone biosynthesis, chorismate (+ polyprenyl-PP) => menaquinol (module M00116, partly present):
1. Chorismate <=> Isochorismate (R01717, EC 5.4.4.2). Catalysed by menaquinone-specific isochorismate synthase: K6T50_05665.
2. Isochorismate => 2-Succinyl-5-enolpyruvyl-6-hydroxy-3-cyclohexene-1-carboxylate. Isochorismate + 2-Oxoglutarate <=> 2-Succinyl-5-enolpyruvyl-6-hydroxy-3-cyclohexene-1-carboxylate + CO2 (R08165, EC 2.2.1.9). Catalysed by 2-succinyl-5-enolpyruvyl-6-hydroxy-3-cyclohexene-1-carboxylate synthase: menD (K6T50_04890).
3. 2-Succinyl-5-enolpyruvyl-6-hydroxy-3-cyclohexene-1-carboxylate => (1R,6R)-6-Hydroxy-2-succinylcyclohexa-2,4-diene-1-carboxylate. Reaction R08166. No gene is listed for this step.
4. (1R,6R)-6-Hydroxy-2-succinylcyclohexa-2,4-diene-1-carboxylate => 2-Succinylbenzoate. Reaction R04031. No gene is listed for this step.
5. 2-Succinylbenzoate => 2-Succinylbenzoyl-CoA. ATP + 2-Succinylbenzoate + CoA <=> AMP + Diphosphate + 2-Succinylbenzoyl-CoA (R04030, EC 6.2.1.26). Catalysed by o-succinylbenzoate---CoA ligase: K6T50_05285.
6. 2-Succinylbenzoyl-CoA <=> 1,4-Dihydroxy-2-naphthoyl-CoA. 2-Succinylbenzoyl-CoA <=> 1,4-Dihydroxy-2-naphthoyl-CoA + H2O (R07263, EC 4.1.3.36). Catalysed by naphthoate synthase: K6T50_04875.
7. 1,4-Dihydroxy-2-naphthoyl-CoA => 1,4-Dihydroxy-2-naphthoate. Reaction R07262. No gene is listed for this step.
8. 1,4-Dihydroxy-2-naphthoate + all-trans-Polyprenyl diphosphate => Demethylmenaquinol. all-trans-Polyprenyl diphosphate + 1,4-Dihydroxy-2-naphthoate <=> Demethylmenaquinol + Diphosphate + CO2 (R10757, EC 2.5.1.74). Catalysed by 1,4-dihydroxy-2-naphthoate polyprenyltransferase: K6T50_04865.
9. Demethylmenaquinol => Menaquinol. Reaction R09736. No gene is listed for this step.
